Pathway: Pantothenate and CoA biosynthesis - Pterocles gutturalis (yellow-throated sandgrouse)
KEGG pathway pguu00770
Organism: Pterocles gutturalis (yellow-throated sandgrouse) (Eukaryotes > Animals > Birds > other Neoaves)
Genes are placed on KEGG's reference pathway by orthology. The organism may not use every step.
Class: Metabolism > Metabolism of cofactors and vitamins

[Reactions]
(R)-4'-Phosphopantothenoyl-L-cysteine => Pantetheine 4'-phosphate. (R)-4'-Phosphopantothenoyl-L-cysteine <=> Pantetheine 4'-phosphate + CO2 (R03269, EC 4.1.1.36). Catalysed by phosphopantothenoylcysteine decarboxylase: PPCDC (104470205).
L-Valine <=> 3-Methyl-2-oxobutanoic acid. L-Valine + 2-Oxoglutarate <=> 3-Methyl-2-oxobutanoic acid + L-Glutamate (R01214, EC 2.6.1.42). Catalysed by branched-chain amino acid aminotransferase: BCAT1 (104457599).
L-Aspartate => beta-Alanine. L-Aspartate <=> beta-Alanine + CO2 (R00489, EC 4.1.1.11). Catalysed by sulfinoalanine decarboxylase / aspartate 1-decarboxylase: 104466053.
Pantothenate => D-4'-Phosphopantothenate. ATP + Pantothenate <=> ADP + D-4'-Phosphopantothenate (R03018, EC 2.7.1.33). Catalysed by type II pantothenate kinase: 104465878, PANK2 (104466625), PANK1 (104469659).
3-Aminopropanal => beta-Alanine. 3-Aminopropanal + NAD+ + H2O <=> beta-Alanine + NADH + H+ (R00904, EC 1.2.1.3). Catalysed by aldehyde dehydrogenase (NAD+): 104458026, ALDH2 (104458837).
Pantetheine 4'-phosphate <=> Dephospho-CoA. Dephospho-CoA + H2O <=> Pantetheine 4'-phosphate + AMP (R03036, EC 3.6.1.9). Catalysed by ectonucleotide pyrophosphatase/phosphodiesterase family member 1/3: ENPP3 (104462832), ENPP1 (104472345).
CoA + Apo-[acyl-carrier protein] => Acyl-carrier protein + Adenosine 3',5'-bisphosphate. CoA + Apo-[acyl-carrier protein] <=> Adenosine 3',5'-bisphosphate + Acyl-carrier protein (R01625, EC 2.7.8.-). Catalysed by 4'-phosphopantetheinyl transferase: AASDHPPT (104457704).
3-Ureidopropionate => beta-Alanine. 3-Ureidopropionate + H2O <=> beta-Alanine + CO2 + Ammonia (R00905, EC 3.5.1.6). Catalysed by beta-ureidopropionase: UPB1 (104462259).
Pantetheine => Pantetheine 4'-phosphate. ATP + Pantetheine <=> ADP + Pantetheine 4'-phosphate (R02971, EC 2.7.1.33). Catalysed by type II pantothenate kinase: 104465878, PANK2, PANK1.
Pantetheine => Pantothenate. Pantetheine + H2O <=> Pantothenate + Cysteamine (R02973, EC 3.5.1.92). Catalysed by pantetheine hydrolase: VNN1 (104466262), 104466265, 104466266.
N-((R)-Pantothenoyl)-L-cysteine => (R)-4'-Phosphopantothenoyl-L-cysteine. ATP + N-((R)-Pantothenoyl)-L-cysteine <=> ADP + (R)-4'-Phosphopantothenoyl-L-cysteine (R04391, EC 2.7.1.33). Catalysed by type II pantothenate kinase: 104465878, PANK2, PANK1.
